Pathway: Polyketide sugar unit biosynthesis - Agromyces intestinalis
KEGG pathway ail00523
Organism: Agromyces intestinalis (Prokaryotes > Bacteria > Actinomycetota > Agromyces)
The steps and any description are KEGG's general ones. This genome's genes are matched to them by orthology.
Only part of this genome's gene assignments is listed here.
Class: Metabolism > Metabolism of terpenoids and polyketides

[dTDP-L-Rha biosynthesis, Glc-1P => dTDP-L-Rha (module M00793, complete in this genome)]
Step 1: D-Glucose 1-phosphate => dTDP-glucose. dTTP + D-Glucose 1-phosphate <=> Diphosphate + dTDP-glucose (R02328, EC 2.7.7.24). Catalysed by glucose-1-phosphate thymidylyltransferase: rfbA (FLP10_03255).
Step 2: dTDP-glucose => dTDP-4-oxo-6-deoxy-D-glucose. dTDP-glucose <=> dTDP-4-oxo-6-deoxy-D-glucose + H2O (R06513, EC 4.2.1.46). Catalysed by dTDP-glucose 4,6-dehydratase: rfbB (FLP10_03265).
Step 3: dTDP-4-oxo-6-deoxy-D-glucose <=> dTDP-4-dehydro-beta-L-rhamnose (R06514, EC 5.1.3.13). Catalysed by dTDP-4-dehydrorhamnose 3,5-epimerase: FLP10_03260.
Step 4: dTDP-4-dehydro-beta-L-rhamnose => dTDP-L-rhamnose. dTDP-L-rhamnose + NADP+ <=> dTDP-4-dehydro-beta-L-rhamnose + NADPH + H+ (R02777, EC 1.1.1.133). Catalysed by dTDP-4-dehydrorhamnose reductase: rfbD (FLP10_03270).

[Modules complete in this genome]
- dTDP-L-Rha biosynthesis, Glc-1P => dTDP-L-Rha (M00793)
